Fatty acid beta-oxidation in Gossypium schwendimanii

Class: Lipid metabolism. Proteins placed by automatic annotation (unreviewed entries).

Member: enoyl-CoA hydratase (EC 4.2.1.17); 3-hydroxybutyryl-CoA epimerase (EC 5.1.2.3); Delta(3)-Delta(2)-enoyl-CoA isomerase (EC 5.3.3.8). Genes: Goshw_008314 (A0A7J9LF23), Goshw_012913 (A0A7J9MBC4)
  a (3S)-3-hydroxyacyl-CoA = a (2E)-enoyl-CoA + H2O [RHEA:16105]
  a 4-saturated-(3S)-3-hydroxyacyl-CoA = a (3E)-enoyl-CoA + H2O [RHEA:20724]
  (3S)-3-hydroxybutanoyl-CoA = (3R)-3-hydroxybutanoyl-CoA [RHEA:21760]
  a (3E)-enoyl-CoA = a 4-saturated (2E)-enoyl-CoA [RHEA:45228]
  a (3Z)-enoyl-CoA = a 4-saturated (2E)-enoyl-CoA [RHEA:45900]
Other members. Genes: Goshw_018313 (A0A7J9MVZ9)
